Carbohydrate-active enzymes of one genome, by CAZy family (locus or protein name [GenBank protein]).
Glycoside Hydrolases (GH) in 14 proteins; GlycosylTransferases (GT) in 14 proteins; Polysaccharide Lyases (PL) in 1 proteins; Carbohydrate Esterases (CE) in 2 proteins; Carbohydrate-Binding Modules (CBM) in 5 proteins

GH13 (5): QDX24_11075 [WGH86082.1]; QDX24_07435 (GtfA) [WGH85418.1]; QDX24_11135 (TreY) [WGH86090.1]; QDX24_10010 [WGH85892.1]; QDX24_11140 (TreZ) [WGH87426.1]
GH65 (1): QDX24_08865 [WGH85677.1]
GH77 (1): QDX24_02660 (MalQ) [WGH86726.1]
GH184 (1): QDX24_05550 [WGH87250.1]
GHnc (2): QDX24_10370 [WGH85959.1]; QDX24_05710 [WGH87275.1]
GHnc+CBM50 (1): QDX24_00130 [WGH86275.1]
GT2 (1): QDX24_02780 [WGH86748.1]
GT4 (5): QDX24_04725 [WGH87105.1]; QDX24_02655 [WGH86725.1]; QDX24_02625 (GlgA) [WGH86719.1]; QDX24_04485 [WGH87059.1]; QDX24_07615 [WGH85451.1]
GT4+GT4 (1): QDX24_01225 [WGH86479.1]
GT28 (1): QDX24_03700 (MurG) [WGH86916.1]
GT39 (1): QDX24_05730 [WGH87279.1]
GT51 (1): QDX24_06675 [WGH85277.1]
GT119 (1): QDX24_08110 [WGH85541.1]
GTnc (1): QDX24_05770 [WGH87287.1]
GTnc+GT4 (1): QDX24_01205 [WGH86475.1]
PLnc (1): QDX24_01220 [WGH86478.1]
CE9 (1): QDX24_00825 [WGH86405.1]
CE14 (1): QDX24_05865 (McA) [WGH87380.1]
CBM48+GH13 (2): QDX24_11080 (GlgB) [WGH86083.1]; QDX24_11055 (GlgX) [WGH86078.1]
CBM50 (1): QDX24_10165 [WGH85920.1]
CBM50+CBM50+CBM50+CBM50+GH23 (1): QDX24_03775 [WGH86931.1]

This is Auritidibacter ignavus BABAE-3.